LPS lipid A biosynthesis in Aquimarina atlantica

Class: Bacterial outer membrane biogenesis. Proteins placed by automatic annotation (unreviewed entries).

Member: UDP-3-O-(3-hydroxymyristoyl)glucosamine N-acyltransferase (EC 2.3.1.191). Genes: lpxD (ATO12_01385, A0A023BZM6)
  a UDP-3-O-[(3R)-3-hydroxyacyl]-alpha-D-glucosamine + a (3R)-hydroxyacyl-[ACP] = a UDP-2-N,3-O-bis[(3R)-3-hydroxyacyl]-alpha-D-glucosamine + holo-[ACP] + H(+) [RHEA:53836]
